EMBL GEMs Legionella fairfieldensis ATCC 49588: Fatty Acid Metabolism
Organism: Legionella fairfieldensis ATCC 49588
3 reactions.
The model file names no subsystems; reactions are grouped by the subsystem or pathway that their identifiers have in BiGG, VMH, KEGG or MetaCyc, so a group may be only a fragment of its pathway.

1. FAO10
   ATP + 9 Coenzyme A + 7 Flavin adenine dinucleotide oxidized + 8 H2O + 8 Nicotinamide adenine dinucleotide + Octadecenoate (n-C18:1) → 9 Acetyl-CoA + AMP + 7 Flavin adenine dinucleotide reduced + 8 H+ + 8 Nicotinamide adenine dinucleotide - reduced + Diphosphate  (cytosol)

2. Fatty acid oxidation (octadecanoate)
   ATP + 9 Coenzyme A + 8 Flavin adenine dinucleotide oxidized + 8 H2O + 8 Nicotinamide adenine dinucleotide + Octadecanoate (n-C18:0) → 9 Acetyl-CoA + AMP + 8 Flavin adenine dinucleotide reduced + 8 H+ + 8 Nicotinamide adenine dinucleotide - reduced + Diphosphate  (cytosol)

3. Fatty acid synthase  n C140, EC 2.3.1.85
   Dodecanoate (n-C12:0) + 3 H+ + Malonyl-CoA + 2 Nicotinamide adenine dinucleotide phosphate - reduced → CO2 + Coenzyme A + H2O + 2 Nicotinamide adenine dinucleotide phosphate + Tetradecanoate (n-C14:0)  (cytosol)